L-cysteine biosynthesis in Nipponia nippon

Class: Amino-acid biosynthesis. Proteins placed by automatic annotation (unreviewed entries).

Sub-pathway: L-cysteine from L-homocysteine and L-serine
Step 1 of 2: cystathionine beta-synthase (EC 4.2.1.22). Genes: Y956_10265 (A0A091X334)
  L-homocysteine + L-serine = L,L-cystathionine + H2O [RHEA:10112]
Step 2 of 2: cystathionine gamma-lyase (EC 4.4.1.1); homocysteine desulfhydrase (EC 4.4.1.2). Genes: Y956_08774 (A0A091USN4)
  L,L-cystathionine + H2O = 2-oxobutanoate + L-cysteine + NH4(+) [RHEA:14005]
  L-homoserine = 2-oxobutanoate + NH4(+) [RHEA:24923]
  L-cysteine + H2O = hydrogen sulfide + pyruvate + NH4(+) + H(+) [RHEA:24931]
  L-homocysteine + H2O = 2-oxobutanoate + hydrogen sulfide + NH4(+) + H(+) [RHEA:14501]
  L-selenocystathionine + H2O = L-selenocysteine + 2-oxobutanoate + NH4(+) [RHEA:31151]
